# Ascorbate and aldarate metabolism - Candidatus Nitrotoga arctica
KEGG pathway narc00053
Organism: Candidatus Nitrotoga arctica (Prokaryotes > Bacteria > Betaproteobacteria > Nitrotoga)
Projected from a reference pathway through KEGG orthologs, so not all of it need apply to this organism.
Class: Metabolism > Carbohydrate metabolism

[Reactions]
  UDP-glucose => UDP-glucuronate. UDP-glucose + H2O + 2 NAD+ <=> UDP-glucuronate + 2 NADH + 2 H+ (R00286, EC 1.1.1.22). Catalysed by UDPglucose 6-dehydrogenase: udg (NTG6680_2779).
  D-Glucuronate <=> L-Gulonate. L-Gulonate + NADP+ <=> D-Glucuronate + NADPH + H+ (R01481, EC 1.1.1.2). Catalysed by alcohol dehydrogenase (NADP+): NTG6680_2726.
